Protein biosynthesis > ribosome biogenesis > large ribosomal subunit (LSU) > LSU processome > 60S ribosomal subunit cytoplasmic maturation > ribosome assembly factor (eIF6)
Brachypodium distachyon, MapMan bin assignment (PLAZA 5.0)

Identifier: 17.1.2.2.3.8
Parent bin: Protein biosynthesis > ribosome biogenesis > large ribosomal subunit (LSU) > LSU processome > 60S ribosomal subunit cytoplasmic maturation

Genes assigned to this bin (2):
- LOC100826654 (eukaryotic translation initiation factor 6-2)
- LOC100846580 (eukaryotic translation initiation factor 6-2)
